Coenzyme A biosynthesis in Botrimarina mediterranea

Class: Cofactor biosynthesis. Proteins placed by automatic annotation (unreviewed entries).

Sub-pathway: CoA from (R)-pantothenate
Step 1 of 5: pantothenate kinase (EC 2.7.1.33). Genes: coaX (Spa11_42710, A0A518KE28)
  (R)-pantothenate + ATP = (R)-4'-phosphopantothenate + ADP + H(+) [RHEA:16373]
Step 4 of 5: pantetheine-phosphate adenylyltransferase (EC 2.7.7.3). Genes: coaD (Spa11_29570, A0A518KAD5)
  (R)-4'-phosphopantetheine + ATP + H(+) = 3'-dephospho-CoA + diphosphate [RHEA:19801]
Step 5 of 5: dephospho-CoA kinase (EC 2.7.1.24). Genes: coaE (Spa11_18010, A0A518K729)
  3'-dephospho-CoA + ATP = ADP + CoA + H(+) [RHEA:18245]
